Pathway: Fanconi anemia pathway - Pyrenophora tritici-repentis
KEGG pathway ptrr03460
Organism: Pyrenophora tritici-repentis (Eukaryotes > Fungi > Ascomycetes > Dothideomycetes)
Genes are placed on KEGG's reference pathway by orthology. The organism may not use every step.
Class: Genetic Information Processing > Replication and repair

## Interactions and regulation (reference wiring, genes placed by orthology)
PtrM4_136760 activates PtrM4_151090.
The complex of PtrM4_048720 + PtrM4_047340 binds PtrM4_031090/PtrM4_012710/PtrM4_085840.
PtrM4_140630 activates PtrM4_034860.

## Genes
PtrM4_041750 (6345480): (RefSeq) PolB, DNA polymerase elongation subunit (family B) [K02350; EC 2.7.7.7]
PtrM4_025750 (6339905): (RefSeq) IMS multi-domain protein [K03509; EC 2.7.7.7]
PtrM4_102640 (90956545): (RefSeq) DinP, Nucleotidyltransferase-DNA polymerase involved in DNA repair [K03510; EC 2.7.7.7]
PtrM4_006410 (6338509): DNA repair protein REV1 [K03515; EC 2.7.7.-]
PtrM4_001020 (6349723): DNA repair protein RAD51 [K04482]
PtrM4_151090 (6346441): (RefSeq) TEL1, Phosphatidylinositol kinase and protein kinase PI-3 kinase family [K06640; EC 2.7.11.1]
PtrM4_031090 (90954463): replication factor A1 [K07466]
PtrM4_034860 (6347295): DNA mismatch repair protein MLH1 [K08734]
PtrM4_012710 (6340112): replication factor A2 [K10739]
PtrM4_085840 (6348146): replication factor A3 [K10740]
PtrM4_107390 (6343966): DNA excision repair protein ERCC-4 [K10848; EC 3.1.-.-]
PtrM4_011650 (6339273): DNA excision repair protein ERCC-1 [K10849]
PtrM4_048720 (6344655): (RefSeq) RecQ, Superfamily II DNA helicase [K10901; EC 5.6.2.4]
PtrM4_136760 (6346238): telomere length regulation protein [K11137]
PtrM4_102280 (6344301): centromere protein S [K11511]
PtrM4_133450 (6349356): structure-specific endonuclease subunit SLX1 [K15078; EC 3.6.1.-]
PtrM4_010650 (6340205): WD repeat-containing protein 48 [K15361]
PtrM4_140630 (6345896): (RefSeq) VRR-NUC domain containing protein [K15363; EC 3.1.21.-, 3.1.4.1]
PtrM4_047340 (6344526): RecQ-mediated genome instability protein 1 [K15364]
